Hopanoid biosynthesis in Thermobispora bispora DSM 43833

Class: Secondary metabolite biosynthesis. Proteins placed by automatic annotation (unreviewed entries).

Other members. Genes: Tbis_3256 (D6Y8Y4)
